MapMan bin: RNA biosynthesis > transcriptional regulation > NF-Y transcription factor complex > component NF-YC
Species: Lotus japonicus
Database: MapMan bin assignment (PLAZA 5.0)
Identifier: 15.5.49.3
Parent bin: RNA biosynthesis > transcriptional regulation > NF-Y transcription factor complex

Genes assigned to this bin (8):
Lj1g0005757 Lj1g0008679 Lj3g0014532 Lj3g0024651 Lj5g0002484 Lj6g0010334 Lj6g0011753 Lj6g0026759
